# Dioxin degradation - Glycocaulis alkaliphilus
KEGG pathway gak00621
Organism: Glycocaulis alkaliphilus (Prokaryotes > Bacteria > Alphaproteobacteria > Glycocaulis)
Derived from the reference map by orthology, which does not show that the pathway is active here.
Only part of this genome's gene assignments is listed here.
Class: Metabolism > Xenobiotics biodegradation and metabolism

## Reactions
  2-Hydroxy-2,4-pentadienoate => 4-Hydroxy-2-oxopentanoate. 2-Hydroxy-2,4-pentadienoate + H2O <=> 4-Hydroxy-2-oxopentanoate (R02601, EC 4.2.1.80). Catalysed by 2-keto-4-pentenoate hydratase: X907_1582.
